Organism: Algoriphagus machipongonensis. Proteins placed by automatic annotation (unreviewed entries).

Sub-pathway: IMP from 5-formamido-1-(5-phospho-D-ribosyl)imidazole-4-carboxamide
Step 1 of 1: IMP cyclohydrolase (EC 3.5.4.10); phosphoribosylaminoimidazolecarboxamide formyltransferase (EC 2.1.2.3). Genes: purH (ALPR1_06090, A3HYY4)
  IMP + H2O = 5-formamido-1-(5-phospho-D-ribosyl)imidazole-4-carboxamide [RHEA:18445]
  (6R)-10-formyltetrahydrofolate + 5-amino-1-(5-phospho-beta-D-ribosyl)imidazole-4-carboxamide = 5-formamido-1-(5-phospho-D-ribosyl)imidazole-4-carboxamide + (6S)-5,6,7,8-tetrahydrofolate [RHEA:22192]

Sub-pathway: N(1)-(5-phospho-D-ribosyl)glycinamide from 5-phospho-alpha-D-ribose 1-diphosphate
Step 2 of 2: phosphoribosylamine--glycine ligase (EC 6.3.4.13). Genes: purD (ALPR1_08263, A3I1D7)
  5-phospho-beta-D-ribosylamine + glycine + ATP = N(1)-(5-phospho-beta-D-ribosyl)glycinamide + ADP + phosphate + H(+) [RHEA:17453]

Sub-pathway: N(2)-formyl-N(1)-(5-phospho-D-ribosyl)glycinamide from N(1)-(5-phospho-D-ribosyl)glycinamide (10-formyl THF route)
Step 1 of 1: phosphoribosylglycinamide formyltransferase 1 (EC 2.1.2.2). Genes: purN (ALPR1_06115, A3HYY9)
  N(1)-(5-phospho-beta-D-ribosyl)glycinamide + (6R)-10-formyltetrahydrofolate = N(2)-formyl-N(1)-(5-phospho-beta-D-ribosyl)glycinamide + (6S)-5,6,7,8-tetrahydrofolate + H(+) [RHEA:15053]

Sub-pathway: 5-amino-1-(5-phospho-D-ribosyl)imidazole from N(2)-formyl-N(1)-(5-phospho-D-ribosyl)glycinamide
Step 1 of 2: phosphoribosylformylglycinamidine synthase (EC 6.3.5.3). Genes: purL (ALPR1_16603, A3I2I3)
  N(2)-formyl-N(1)-(5-phospho-beta-D-ribosyl)glycinamide + L-glutamine + ATP + H2O = 2-formamido-N(1)-(5-O-phospho-beta-D-ribosyl)acetamidine + L-glutamate + ADP + phosphate + H(+) [RHEA:17129]
Step 2 of 2: phosphoribosylformylglycinamidine cyclo-ligase (EC 6.3.3.1). Genes: ALPR1_20418 (A3HXW5)
  2-formamido-N(1)-(5-O-phospho-beta-D-ribosyl)acetamidine + ATP = 5-amino-1-(5-phospho-beta-D-ribosyl)imidazole + ADP + phosphate + H(+) [RHEA:23032]

Sub-pathway: 5-amino-1-(5-phospho-D-ribosyl)imidazole-4-carboxylate from 5-amino-1-(5-phospho-D-ribosyl)imidazole (N5-CAIR route)
Step 1 of 2: 5-(carboxyamino)imidazole ribonucleotide synthase (EC 6.3.4.18). Genes: purK (ALPR1_00050, A3HTW3)
  5-amino-1-(5-phospho-beta-D-ribosyl)imidazole + hydrogencarbonate + ATP = 5-carboxyamino-1-(5-phospho-D-ribosyl)imidazole + ADP + phosphate + 2 H(+) [RHEA:19317]
Step 2 of 2: 5-(carboxyamino)imidazole ribonucleotide mutase (EC 5.4.99.18). Genes: purE (ALPR1_00045, A3HTW2)
  5-carboxyamino-1-(5-phospho-D-ribosyl)imidazole + H(+) = 5-amino-1-(5-phospho-D-ribosyl)imidazole-4-carboxylate [RHEA:13193]

Sub-pathway: 5-amino-1-(5-phospho-D-ribosyl)imidazole-4-carboxamide from 5-amino-1-(5-phospho-D-ribosyl)imidazole-4-carboxylate
Step 1 of 2: phosphoribosylaminoimidazolesuccinocarboxamide synthase (EC 6.3.2.6). Genes: purC (ALPR1_13949, A3I2Y0)
  5-amino-1-(5-phospho-D-ribosyl)imidazole-4-carboxylate + L-aspartate + ATP = (2S)-2-[5-amino-1-(5-phospho-beta-D-ribosyl)imidazole-4-carboxamido]succinate + ADP + phosphate + 2 H(+) [RHEA:22628]
Step 2 of 2: adenylosuccinate lyase (EC 4.3.2.2). Genes: ALPR1_17653 (A3HWB2)
  N(6)-(1,2-dicarboxyethyl)-AMP = fumarate + AMP [RHEA:16853]
  (2S)-2-[5-amino-1-(5-phospho-beta-D-ribosyl)imidazole-4-carboxamido]succinate = 5-amino-1-(5-phospho-beta-D-ribosyl)imidazole-4-carboxamide + fumarate [RHEA:23920]

Sub-pathway: formate from 10-formyl-5,6,7,8-tetrahydrofolate
Step 1 of 1: formyltetrahydrofolate deformylase (EC 3.5.1.10). Genes: purU (ALPR1_00515, A3HU56)
  (6R)-10-formyltetrahydrofolate + H2O = (6S)-5,6,7,8-tetrahydrofolate + formate + H(+) [RHEA:19833]

Pathway: IMP biosynthesis via de novo pathway (purine metabolism) in Algoriphagus machipongonensis.
